UMP biosynthesis via de novo pathway in Eggerthella lenta DSM 2243

Class: Pyrimidine metabolism. Proteins placed by automatic annotation (unreviewed entries).

Sub-pathway: (S)-dihydroorotate from bicarbonate
Step 1 of 3: carbamoyl-phosphate synthase (glutamine-hydrolyzing) (EC 6.3.5.5); glutaminase (EC 3.5.1.2). Genes: carA (Elen_1671, C8WHP6)
  hydrogencarbonate + L-glutamine + 2 ATP + H2O = carbamoyl phosphate + L-glutamate + 2 ADP + phosphate + 2 H(+) [RHEA:18633]
  L-glutamine + H2O = L-glutamate + NH4(+) [RHEA:15889]
Step 1 of 3: carbamoyl-phosphate synthase (glutamine-hydrolyzing) (EC 6.3.5.5); carbamoyl-phosphate synthase (ammonia) (EC 6.3.4.16). Genes: carB (Elen_1670, C8WHP5)
  hydrogencarbonate + L-glutamine + 2 ATP + H2O = carbamoyl phosphate + L-glutamate + 2 ADP + phosphate + 2 H(+) [RHEA:18633]
  hydrogencarbonate + NH4(+) + 2 ATP = carbamoyl phosphate + 2 ADP + phosphate + 2 H(+) [RHEA:18029]
Step 2 of 3: aspartate carbamoyltransferase (EC 2.1.3.2). Genes: pyrB (Elen_1674, C8WHP9)
  carbamoyl phosphate + L-aspartate = N-carbamoyl-L-aspartate + phosphate + H(+) [RHEA:20013]
Step 3 of 3: dihydroorotase (EC 3.5.2.3). Genes: pyrC (Elen_1673, C8WHP8)
  (S)-dihydroorotate + H2O = N-carbamoyl-L-aspartate + H(+) [RHEA:24296]

Sub-pathway: UMP from orotate
Step 1 of 2: orotate phosphoribosyltransferase (EC 2.4.2.10). Genes: pyrE (Elen_0287, C8WK46)
  orotidine 5'-phosphate + diphosphate = orotate + 5-phospho-alpha-D-ribose 1-diphosphate [RHEA:10380]
Step 2 of 2: orotidine-5'-phosphate decarboxylase (EC 4.1.1.23). Genes: pyrF (Elen_1662, C8WHN9)
  orotidine 5'-phosphate + H(+) = UMP + CO2 [RHEA:11596]

Not placed at a step:
Member. Genes: pyrD (Elen_1663, C8WHP0)
  (S)-dihydroorotate + A = orotate + AH2 [RHEA:18073]
